MapMan bin: Protein homeostasis > ubiquitin-proteasome system > ubiquitin-fold protein conjugation > Cullin-based ubiquitylation complexes > CUL4-DDB1 E3 ubiquitin ligase complexes > COP10-DET1 module > regulator component DET1
Species: Medicago truncatula
Database: MapMan bin assignment (PLAZA 5.0)
Identifier: 19.2.2.8.3.3.2
Parent bin: Protein homeostasis > ubiquitin-proteasome system > ubiquitin-fold protein conjugation > Cullin-based ubiquitylation complexes > CUL4-DDB1 E3 ubiquitin ligase complexes > COP10-DET1 module

Genes assigned to this bin (1):
- Medtr5g008710
